Fatty acid biosynthesis in unclassified Lachnoclostridium (metagenomic species pangenome msp_0750)
Subsystem of Gut microbiome atlas model msp_0750, a genome-scale metabolic model of unclassified Lachnoclostridium (metagenomic species pangenome msp_0750). It holds 37 reactions.
The model file names no subsystems; reactions are grouped by the subsystem or pathway that their identifiers have in BiGG, VMH, KEGG or MetaCyc, so a group may be only a fragment of its pathway.

1. Acetyl-CoA:carbon-dioxide ligase (ADP-forming), EC 6.4.1.2
   ATP + Acetyl-CoA + H2CO3 <-> ADP + Phosphate + H+ + Malonyl-CoA  (cytosol)

2. malonyl-ACP:[acyl-carrier-protein] transferase, EC 2.3.1.0, 2.3.1.39, 2.3.1.85, 2.3.1.86
   Malonyl-CoA + ACP <-> CoA + Malonyl-acyl-carrierprotein-  (cytosol)

3. Octanoyl-[acyl-carrier protein]:malonyl-[acyl-carrier-protein], EC 2.3.1.41, 2.3.1.85, 2.3.1.86, 2.3.1.179, 2.3.1.180
   H+ + Octanoyl-ACP + Malonyl-acyl-carrierprotein- -> CO2 + 3-oxodecanoyl-acp + ACP  (cytosol)

4. (3R)-3-Hydroxydecanoyl-[acyl-carrier-protein]:NADP+ oxidoreductase, EC 1.1.1.100, 2.3.1.85, 2.3.1.86
   NADPH + H+ + 3-oxodecanoyl-acp -> NADP + (R)-3-Hydroxydecanoyl-[acyl-carrier protein]  (cytosol)

5. (3R)-3-Hydroxybutanoyl-[acyl-carrier-protein] hydro-lyase, EC 2.3.1.85, 2.3.1.86, 4.2.1.58, 4.2.1.60, 4.2.1.61
   (R)-3-Hydroxydecanoyl-[acyl-carrier protein] <-> H2O + (2E)-Decenoyl-[acp]  (cytosol)

6. Decanoyl-[acyl-carrier protein]:malonyl-CoA, EC 1.3.1.9, 2.3.1.86
   NADH + H+ + (2E)-Decenoyl-[acp] -> NAD + Decanoyl-ACP  (cytosol)

7. Decanoyl-[acyl-carrier protein]:malonyl-[acyl-carrier-protein], EC 2.3.1.41, 2.3.1.85, 2.3.1.86, 2.3.1.179, 2.3.1.180
   H+ + Decanoyl-ACP + Malonyl-acyl-carrierprotein- -> CO2 + 3-oxododecanoyl-acp + ACP  (cytosol)

8. (3R)-3-Hydroxydodecanoyl-[acyl-carrier-protein]:NADP+ oxidoreductase, EC 1.1.1.100, 2.3.1.85, 2.3.1.86
   NADPH + H+ + 3-oxododecanoyl-acp -> NADP + D-3-Hydroxydodecanoyl-[acp]  (cytosol)

9. (3R)-3-Hydroxybutanoyl-[acyl-carrier-protein] hydro-lyase, EC 2.3.1.85, 2.3.1.86, 4.2.1.58, 4.2.1.60, 4.2.1.61
   D-3-Hydroxydodecanoyl-[acp] <-> H2O + (2E)-Dodecenoyl-[acp]  (cytosol)

10. Dodecanoyl-[acyl-carrier protein]:malonyl-CoA, EC 1.3.1.9, 2.3.1.86
   NADH + H+ + (2E)-Dodecenoyl-[acp] -> NAD + Dodecanoyl-ACP  (cytosol)

11. dodecanoyl-[acyl-carrier-protein]:malonyl-[acyl-carrier-protein], EC 2.3.1.41, 2.3.1.85, 2.3.1.86, 2.3.1.179, 2.3.1.180
   H+ + Dodecanoyl-ACP + Malonyl-acyl-carrierprotein- -> CO2 + 3-oxotetradecanoyl-acp + ACP  (cytosol)

12. (3R)-3-Hydroxytetradecanoyl-[acyl-carrier-protein]:NADP+, EC 1.1.1.100, 2.3.1.85, 2.3.1.86
   NADPH + H+ + 3-oxotetradecanoyl-acp -> NADP + HMA  (cytosol)

13. (3R)-3-Hydroxypalmitoyl-[acyl-carrier-protein] hydro-lyase, EC 2.3.1.85, 2.3.1.86, 4.2.1.61
   HMA <-> H2O + (2E)-Tetradecenoyl-[acp]  (cytosol)

14. Tetradecanoyl-[acyl-carrier protein]:malonyl-CoA, EC 1.3.1.9, 2.3.1.86
   NADH + H+ + (2E)-Tetradecenoyl-[acp] -> NAD + Myristoyl-ACP  (cytosol)

15. Tetradecanoyl-[acyl-carrier protein]:malonyl-[acyl-carrier-protein], EC 2.3.1.41, 2.3.1.85, 2.3.1.86, 2.3.1.179, 2.3.1.180
   H+ + Myristoyl-ACP + Malonyl-acyl-carrierprotein- -> CO2 + 3-oxohexadecanoyl-acp + ACP  (cytosol)

16. (3R)-3-Hydroxypalmitoyl-[acyl-carrier-protein]:NADP+ oxidoreductase, EC 1.1.1.100, 2.3.1.85, 2.3.1.86
   NADPH + H+ + 3-oxohexadecanoyl-acp -> NADP + R-3-hydroxypalmitoyl-acyl-carrierprotein-  (cytosol)

17. (3R)-3-Hydroxypalmitoyl-[acyl-carrier-protein] hydro-lyase, EC 2.3.1.85, 2.3.1.86, 4.2.1.61
   R-3-hydroxypalmitoyl-acyl-carrierprotein- <-> H2O + (2E)-Hexadecenoyl-[acp]  (cytosol)

18. Hexadecanoyl-[acyl-carrier protein]:malonyl-CoA, EC 1.3.1.9, 2.3.1.86
   NADH + H+ + (2E)-Hexadecenoyl-[acp] -> NAD + hexadecanoyl-acp  (cytosol)

19. Dodecanoyl-[acyl-carrier-protein] hydrolase, EC 3.1.2.21, 3.1.2.14
   H2O + Dodecanoyl-ACP -> H+ + ddca + ACP  (cytosol)

20. fatty-acyl-ACP hydrolase, EC 3.1.2.14, 3.1.2.-
   H2O + Decanoyl-ACP -> H+ + Decanoate + ACP  (cytosol)

21. butyryl-[acyl-carrier protein]:malonyl-[acyl-carrier-protein], EC 2.3.1.41, 2.3.1.85, 2.3.1.86, 2.3.1.179, 2.3.1.180
   H+ + Butyryl-ACP + Malonyl-acyl-carrierprotein- -> CO2 + 3-Oxohexanoyl-[acp] + ACP  (cytosol)

22. (3R)-3-Hydroxyhexanoyl-[acyl-carrier-protein]:NADP+ oxidoreductase, EC 1.1.1.100, 2.3.1.85, 2.3.1.86
   NADPH + H+ + 3-Oxohexanoyl-[acp] -> NADP + D-3-Hydroxyhexanoyl-[acp]  (cytosol)

23. (3R)-3-Hydroxybutanoyl-[acyl-carrier-protein] hydro-lyase, EC 2.3.1.85, 2.3.1.86, 4.2.1.58
   D-3-Hydroxyhexanoyl-[acp] <-> H2O + (2E)-Hexenoyl-[acp]  (cytosol)

24. Hexanoyl-[acyl-carrier protein]:malonyl-CoA, EC 1.3.1.9, 2.3.1.86
   NADH + H+ + (2E)-Hexenoyl-[acp] -> NAD + Hexanoyl-ACP  (cytosol)

25. hexanoyl-[acyl-carrier protein]:malonyl-[acyl-carrier-protein], EC 2.3.1.41, 2.3.1.85, 2.3.1.86, 2.3.1.179, 2.3.1.180
   H+ + Hexanoyl-ACP + Malonyl-acyl-carrierprotein- -> CO2 + 3-oxooctanoyl-acp + ACP  (cytosol)

26. (3R)-3-Hydroxyoctanoyl-[acyl-carrier-protein]:NADP+ oxidoreductase, EC 1.1.1.100, 2.3.1.85, 2.3.1.86
   NADPH + H+ + 3-oxooctanoyl-acp -> NADP + (R)-3-Hydroxyoctanoyl-[acyl-carrier protein]  (cytosol)

27. (3R)-3-Hydroxybutanoyl-[acyl-carrier-protein] hydro-lyase, EC 2.3.1.85, 2.3.1.86, 4.2.1.58, 4.2.1.59, 4.2.1.61
   (R)-3-Hydroxyoctanoyl-[acyl-carrier protein] <-> H2O + (2E)-Octenoyl-[acp]  (cytosol)

28. Octanoyl-[acyl-carrier protein]:malonyl-CoA, EC 1.3.1.9, 2.3.1.86
   NADH + H+ + (2E)-Octenoyl-[acp] -> NAD + Octanoyl-ACP  (cytosol)

29. fatty-acyl-ACP hydrolase, EC 3.1.2.14, 3.1.2.-
   H2O + Octanoyl-ACP -> H+ + octanoate + ACP  (cytosol)

30. Acyl-[acyl-carrier-protein]:malonyl-[acyl-carrier-protein], EC 2.3.1.41, 2.3.1.85, 2.3.1.86, 2.3.1.179, 2.3.1.180
   H+ + Malonyl-acyl-carrierprotein- + Acetyl-ACP -> CO2 + Acetoacetyl-ACP + ACP  (cytosol)

31. (3R)-3-Hydroxybutanoyl-[acyl-carrier protein]:NADP+ oxidoreductase, EC 1.1.1.100, 2.3.1.85, 2.3.1.86
   NADP + (R)-3-Hydroxybutanoyl-[acyl-carrier protein] <-> NADPH + H+ + Acetoacetyl-ACP  (cytosol)

32. Palmitate:CoA ligase (AMP-forming), EC 6.2.1.3
   ATP + CoA + H+ + Palmitate -> PPi + AMP + Palmitoyl-CoA  (cytosol)

33. (3R)-3-Hydroxybutanoyl-[acyl-carrier-protein] hydro-lyase, EC 4.2.1.58
   (R)-3-Hydroxybutanoyl-[acyl-carrier protein] <-> H2O + But-2-enoyl-[acyl-carrier protein]  (cytosol)

34. Butyryl-[acyl-carrier protein]:malonyl-CoA, EC 1.3.1.9, 2.3.1.86
   NADH + H+ + But-2-enoyl-[acyl-carrier protein] -> NAD + Butyryl-ACP  (cytosol)

35. 3oxoacyl-acp reductase (c18:0), EC 1.1.1.100
   NADPH + H+ + 3-Oxostearoyl-[acp] -> NADP + 3-Hydroxystearoyl-[acp]  (cytosol)

36. 3hydroxyacyl-acp dehydratase (c18:0), EC 4.2.1.-
   H2O + (2E)-Octadecenoyl-[acp] -> 3-Hydroxystearoyl-[acp]  (cytosol)

37. rxn07579, EC 1.3.1.-
   NADH + H+ + (2E)-Octadecenoyl-[acp] -> NAD + Stearoyl-[acyl-carrier protein]  (cytosol)